Glycosphingolipid biosynthesis - globo and isoglobo series - Ammodytes marinus (lesser sand-eel)
KEGG pathway ammm00603
Organism: Ammodytes marinus (lesser sand-eel)
Derived from the reference map by orthology, which does not show that the pathway is active here.
Only part of this genome's gene assignments is listed here.
Class: Metabolism > Glycan biosynthesis and metabolism

Reactions:
Globotriaosylceramide => Lactosylceramide. H2O + Globotriaosylceramide <=> D-Galactose + Lactosylceramide (R05961, EC 3.2.1.22). Catalysed by alpha-galactosidase: gla (307256448).
(Gal)4 (GalNAc)1 (Glc)1 (GlcNAc)1 (Cer)1 => (Gal)4 (GalNAc)1 (Glc)1 (GlcNAc)1 (LFuc)1 (Cer)1. GDP-L-fucose + G00103 <=> GDP + G00104 (R05904, EC 2.4.1.152). Catalysed by 4-galactosyl-N-acetylglucosaminide 3-alpha-L-fucosyltransferase: fut9a (307261281).
